GMP biosynthesis in Arthrobacter cheniae

Class: Purine metabolism. Proteins placed by automatic annotation (unreviewed entries).

Sub-pathway: GMP from XMP (L-Gln route)
Step 1 of 1: GMP synthase (glutamine-hydrolyzing) (EC 6.3.5.2). Genes: guaA (D6T63_12895, A0A3A5M5K3)
  XMP + L-glutamine + ATP + H2O = GMP + L-glutamate + AMP + diphosphate + 2 H(+) [RHEA:11680]
